Organism: Bacillus cereus ATCC 14579. Proteins placed by automatic annotation (unreviewed entries).

Sub-pathway: CO(2) and NH(3) from carbamoyl phosphate
Step 1 of 1: carbamate kinase (EC 2.7.2.2). Genes: BC_0409 (Q81IH8)
  hydrogencarbonate + NH4(+) + ATP = carbamoyl phosphate + ADP + H2O + H(+) [RHEA:10152]

Pathway: carbamoyl phosphate degradation (metabolic intermediate metabolism) in Bacillus cereus ATCC 14579.
